One subsystem of EMBL GEMs Dehalogenimonas alkenigignens IP3 3, a genome-scale metabolic model of Dehalogenimonas alkenigignens IP3 3: 12 reactions and 8 genes.
The model file names no subsystems; reactions are grouped by the subsystem or pathway that their identifiers have in BiGG, VMH, KEGG or MetaCyc, so a group may be only a fragment of its pathway.

reaction | equation | compartment | EC | gene rule | PMID
Dihydroxy acid dehydratase  2 3 dihydroxy 3 methylpentanoate | (R)-2,3-Dihydroxy-3-methylpentanoate → H2O + R 2 Oxo 3 methylpentanoate | cytosol | - | WP_058439627.1 | -
Isoleucine dehydrogenase | H2O + L-Isoleucine + NAD+ ⇌ H+ + NADH + Ammonium + R 2 Oxo 3 methylpentanoate | cytosol | 1.4.1.20, 1.4.1.9 | - | -
Imidazole glycerol 3 phosphate synthase | L-Glutamine + 5-[(5-phospho-1-deoxyribulos-1-ylamino)methylideneamino]-1-(5-phosphoribosyl)imidazole-4-carboxamide → 5-Amino-1-(5-Phospho-D-ribosyl)imidazole-4-carboxamide + D-erythro-1-(Imidazol-4-yl)glycerol 3-phosphate + L-Glutamate + 2 H+ | cytosol | 2.4.2.-, 4.1.3.-, 4.3.2. | WP_058439397.1 | -
Imidazoleglycerol phosphate dehydratase | D-erythro-1-(Imidazol-4-yl)glycerol 3-phosphate + H+ → H2O + 3-(Imidazol-4-yl)-2-oxopropyl phosphate | cytosol | 4.2.1.19 | WP_058439637.1 | -
Histidinol phosphate transaminase | L-Glutamate + 3-(Imidazol-4-yl)-2-oxopropyl phosphate → 2-Oxoglutarate + H+ + L-Histidinol phosphate | cytosol | 2.6.1.9 | - | -
Ornithine transacetylase | N2-Acetyl-L-ornithine + L-Glutamate ⇌ N-Acetyl-L-glutamate + L Ornithine | cytosol | 2.3.1.35 | WP_058439837.1 | -
Ornithine carbamoyltransferase | Carbamoyl phosphate + L Ornithine ⇌ L-Citrulline + H+ + Phosphate | cytosol | 2.1.3.3 | WP_058438950.1 | -
Imidazolonepropionase | H2O + 4-Imidazolone-5-propanoate → N-Formimidoyl-L-glutamate | cytosol | 3.5.2, 3.5.2.7 | - | -
Phosphoribosyl AMP cyclohydrolase | H+ + H2O + 1-(5-Phosphoribosyl)-AMP → 1-(5-Phosphoribosyl)-5-[(5-phosphoribosylamino)methylideneamino]imidazole-4-carboxamide | cytosol | 3.5.4.19 | WP_058438579.1 | -
O succinylhomoserine lyase  methanethiol | O-Succinyl-L-homoserine + Methanethiol → H+ + L-Methionine + Succinate | cytosol | 4.2.99.9 | - | -
Tryptophanase  L cysteine | L-Cysteine + H2O → H+ + Hydrogen sulfide + Ammonium + Pyruvate | cytosol | 4.4.1.1, 4.4.1.28, 4.4.1.8 | WP_058437872.1 | -
2 keto 4 methylthiobutyrate transamination | L-Aspartate + 2-keto-4-methylthiobutyrate → L-Methionine + Oxaloacetate | cytosol | - | WP_058439589.1 | -

Subsystem: Amino acids and related molecules